MapMan bin: RNA biosynthesis > RNA polymerase II-dependent transcription > MEDIATOR transcription co-activator complex > head module
Species: Galdieria sulphuraria
Database: MapMan bin assignment (Mercator4 X4, Ensembl Plants 39)
Identifier: 15.3.6.1
Parent bin: RNA biosynthesis > RNA polymerase II-dependent transcription > MEDIATOR transcription co-activator complex
Child terms with annotated genes: RNA biosynthesis > RNA polymerase II-dependent transcription > MEDIATOR transcription co-activator complex > head module > MED6 component (1); RNA biosynthesis > RNA polymerase II-dependent transcription > MEDIATOR transcription co-activator complex > head module > MED20 component (1)

RNA biosynthesis > RNA polymerase II-dependent transcription > MEDIATOR transcription co-activator complex > head module > MED6 component (1):
- Gasu_30730 (transcription regulator)

RNA biosynthesis > RNA polymerase II-dependent transcription > MEDIATOR transcription co-activator complex > head module > MED20 component (1):
Gasu_60940
